L-threonine degradation via oxydo-reductase pathway in Xenorhabdus japonica

Class: Amino-acid degradation. Proteins placed by automatic annotation (unreviewed entries).

Sub-pathway: glycine from L-threonine
Step 1 of 2: L-threonine 3-dehydrogenase (EC 1.1.1.103). Genes: tdh (SAMN05421579_15117, A0A1I5E1N4)
  L-threonine + NAD(+) = (2S)-2-amino-3-oxobutanoate + NADH + H(+) [RHEA:13161]
Step 2 of 2: glycine C-acetyltransferase (EC 2.3.1.29). Genes: kbl (SAMN05421579_15118, A0A1I5E1M6)
  glycine + acetyl-CoA = (2S)-2-amino-3-oxobutanoate + CoA [RHEA:20736]
